MapMan bin: Photosynthesis > photophosphorylation > photosystem I > assembly and maintenance > assembly factor (PSA3)
Species: Allium sativum
Database: MapMan bin assignment (PLAZA 5.0)
Identifier: 1.1.4.3.8
Parent bin: Photosynthesis > photophosphorylation > photosystem I > assembly and maintenance

Genes assigned to this bin (1):
- Asa7G01278
